Osmoregulated periplasmic glucan (OPG) biosynthesis in Roseinatronobacter bogoriensis subsp. barguzinensis

Class: Glycan metabolism. Proteins placed by automatic annotation (unreviewed entries).

Other members. Genes: BG454_07400 (A0A2K8K895)
